EMBL GEMs Virgibacillus subterraneus CGMCC 1 7734: Transport, Inner Membrane
Organism: Virgibacillus subterraneus CGMCC 1 7734
86 reactions and 45 genes.
The model file names no subsystems; reactions are grouped by the subsystem or pathway that their identifiers have in BiGG, VMH, KEGG or MetaCyc, so a group may be only a fragment of its pathway.

reaction | equation | compartment | EC | gene rule | PMID
1,2 diacylglycerol transport via flipping (periplasm to cytoplasm, n-C18:0) | 1,2-Diacyl-sn-glycerol (dioctadecanoyl, n-C18:0) [periplasm] → 1,2-Diacyl-sn-glycerol (dioctadecanoyl, n-C18:0) [cytosol] | several | - | - | -
1,2 diacylglycerol transport via flipping (periplasm to cytoplasm, n-C18:1) | 1,2-Diacyl-sn-glycerol (dioctadec-11-enoyl, n-C18:1) [periplasm] → 1,2-Diacyl-sn-glycerol (dioctadec-11-enoyl, n-C18:1) [cytosol] | several | - | - | -
2-Acyl-sn-glycero-3-phosphatidate (n-C12:0) transporter via facilitated diffusion (periplasm) | 2-dodecanoyl-sn-glycerol 3-phosphate [periplasm] → 2-dodecanoyl-sn-glycerol 3-phosphate [cytosol] | several | - | - | -
2-Acyl-sn-glycero-3-phosphatidate (n-C16:1) transporter via facilitated diffusion (periplasm) | 2-hexadec-9-enoyl-sn-glycerol 3-phosphate [periplasm] → 2-hexadec-9-enoyl-sn-glycerol 3-phosphate [cytosol] | several | - | - | -
2-Acyl-sn-glycero-3-phosphatidate (n-C18:1) transporter via facilitated diffusion (periplasm) | 2-octadec-11-enoyl-sn-glycerol 3-phosphate [periplasm] → 2-octadec-11-enoyl-sn-glycerol 3-phosphate [cytosol] | several | - | - | -
2-Acyl-sn-glycero-3-phosphoethanolamine (n-C12:0) transporter via facilitated diffusion (periplasm) | 2-Acyl-sn-glycero-3-phosphoethanolamine (n-C12:0) [periplasm] → 2-Acyl-sn-glycero-3-phosphoethanolamine (n-C12:0) [cytosol] | several | - | - | -
2-Acyl-sn-glycero-3-phosphoethanolamine (n-C14:0) transporter via facilitated diffusion (periplasm) | 2-Acyl-sn-glycero-3-phosphoethanolamine (n-C14:0) [periplasm] → 2-Acyl-sn-glycero-3-phosphoethanolamine (n-C14:0) [cytosol] | several | - | - | -
2-Acyl-sn-glycero-3-phosphoethanolamine (n-C14:1) transporter via facilitated diffusion (periplasm) | 2-Acyl-sn-glycero-3-phosphoethanolamine (n-C14:1) [periplasm] → 2-Acyl-sn-glycero-3-phosphoethanolamine (n-C14:1) [cytosol] | several | - | - | -
2-Acyl-sn-glycero-3-phosphoethanolamine (n-C16:0) transporter via facilitated diffusion (periplasm) | 2-Acyl-sn-glycero-3-phosphoethanolamine (n-C16:0) [periplasm] → 2-Acyl-sn-glycero-3-phosphoethanolamine (n-C16:0) [cytosol] | several | - | - | -
2-Acyl-sn-glycero-3-phosphoethanolamine (n-C16:1) transporter via facilitated diffusion (periplasm) | 2-Acyl-sn-glycero-3-phosphoethanolamine (n-C16:1) [periplasm] → 2-Acyl-sn-glycero-3-phosphoethanolamine (n-C16:1) [cytosol] | several | - | - | -
2-Acyl-sn-glycero-3-phosphoethanolamine (n-C18:0) transporter via facilitated diffusion (periplasm) | 2-Acyl-sn-glycero-3-phosphoethanolamine (n-C18:0) [periplasm] → 2-Acyl-sn-glycero-3-phosphoethanolamine (n-C18:0) [cytosol] | several | - | - | -
2DHGLCNkt tpp | H+ [periplasm] + 2-Dehydro-D-gluconate [periplasm] → H+ [cytosol] + 2-Dehydro-D-gluconate [cytosol] | several | - | - | -
3OXOADPt LPAREN pp RPAREN | H+ [periplasm] + 3-Oxoadipate [periplasm] ⇌ H+ [cytosol] + 3-Oxoadipate [cytosol] | several | - | - | -
4-hydroxybenzoaldehyde transport in via proton symport  (periplasm) | H+ [periplasm] + 4-Hydroxybenzaldehyde [periplasm] → H+ [cytosol] + 4-Hydroxybenzaldehyde [cytosol] | several | - | - | -
4 hydroxyphenylacetate transport in via proton symport periplasm | H+ [periplasm] + 4-Hydroxyphenylacetate [periplasm] → H+ [cytosol] + 4-Hydroxyphenylacetate [cytosol] | several | - | WP_092504960.1 | -
4-hydroxy-L-threonine transport | H+ [periplasm] + 4-Hydroxy-L-threonine [periplasm] ⇌ 4-Hydroxy-L-threonine [cytosol] + H+ [cytosol] | several | - | - | -
Acetoacetate transport via proton symport  (periplasm) | Acetoacetate [periplasm] + H+ [periplasm] ⇌ Acetoacetate [cytosol] + H+ [cytosol] | several | - | WP_092502999.1 | -
Adenosine transport in via proton symport (periplasm) | Adenosine [periplasm] + H+ [periplasm] ⇌ Adenosine [cytosol] + H+ [cytosol] | several | - | WP_092493547.1 | -
D-alanyl-D-alanine (DalaDala) transport via ABC system (periplasm) | ATP [cytosol] + H2O [cytosol] + D-Alanyl-D-alanine [periplasm] → ADP [cytosol] + D-Alanyl-D-alanine [cytosol] + H+ [cytosol] + Phosphate [cytosol] | several | - | WP_092492021.1 and WP_092492022.1 and WP_092492023.1 and WP_092503147.1 and WP_092503149.1 | -
L-arginine transport via ABC system (periplasm) | ATP [cytosol] + H2O [cytosol] + L-Arginine [periplasm] → ADP [cytosol] + L-Arginine [cytosol] + H+ [cytosol] + Phosphate [cytosol] | several | 3.6.3.21 | WP_092505681.1 and WP_092506261.1 | -
L-ascorbate transport via PEP:Pyr PTS (periplasm) | Phosphoenolpyruvate [cytosol] + L-Ascorbate [periplasm] → L-ascorbate-6-phosphate [cytosol] + Pyruvate [cytosol] | several | - | - | -
Aspartate transport via proton symport (2 H) (periplasm) | L-Aspartate [periplasm] + 2 H+ [periplasm] → L-Aspartate [cytosol] + 2 H+ [cytosol] | several | - | WP_092501863.1 | -
L-aspartate transport in via proton symport (periplasm) | L-Aspartate [periplasm] + H+ [periplasm] → L-Aspartate [cytosol] + H+ [cytosol] | several | - | WP_092506281.1 | -
Butanol transport via proton symport (periplasm) | H+ [periplasm] + Butanol [periplasm] ⇌ H+ [cytosol] + Butanol [cytosol] | several | - | - | -
Butyrate transport via proton symport, reversible (periplasm) | Butyrate (n-C4:0) [periplasm] + H+ [periplasm] ⇌ Butyrate (n-C4:0) [cytosol] + H+ [cytosol] | several | - | WP_092502999.1 | -
Benzaldehyde transport in via proton symport (periplasm) | H+ [periplasm] + Benzaldehyde [periplasm] → H+ [cytosol] + Benzaldehyde [cytosol] | several | - | - | -
Catechol transport via diffusion   periplasm | Catechol [periplasm] ⇌ Catechol [cytosol] | several | - | - | -
L-Cysteinylglycine (Cys-Gly) transport via ABC system (periplasm) | ATP [cytosol] + H2O [cytosol] + Cys-Gly [periplasm] → ADP [cytosol] + Cys-Gly [cytosol] + H+ [cytosol] + Phosphate [cytosol] | several | - | WP_092492021.1 and WP_092492022.1 and WP_092492023.1 and WP_092503147.1 and WP_092503149.1 | -
CO2 transporter via diffusion (periplasm) | CO2 [periplasm] ⇌ CO2 [cytosol] | several | - | none (spontaneous) | -
L-carnitine outward transport (H+ antiport) | L-Carnitine [periplasm] + H+ [periplasm] ⇌ L-Carnitine [cytosol] + H+ [cytosol] | several | - | - | -
L-cysteine export via ABC system (cytoplasm to periplasm) | ATP [cytosol] + L-Cysteine [cytosol] + H2O [cytosol] → ADP [cytosol] + H+ [cytosol] + Phosphate [cytosol] + L-Cysteine [periplasm] | several | 3.6.3.21 | WP_092505154.1 and WP_092505156.1 | -
Cytidine transport in via proton symport (periplasm) | Cytidine [periplasm] + H+ [periplasm] ⇌ Cytidine [cytosol] + H+ [cytosol] | several | - | WP_092493547.1 | -
Deoxyadenosine transport in via proton symport (periplasm) | Deoxyadenosine [periplasm] + H+ [periplasm] → Deoxyadenosine [cytosol] + H+ [cytosol] | several | - | WP_092493547.1 | -
D-alanine transport in via proton symport (periplasm) | D-Alanine [periplasm] + H+ [periplasm] → D-Alanine [cytosol] + H+ [cytosol] | several | - | - | -
Deoxycytidine transport in via proton symport (periplasm) | Deoxycytidine [periplasm] + H+ [periplasm] → Deoxycytidine [cytosol] + H+ [cytosol] | several | - | WP_092493547.1 | -
Deoxyuridine transport in via proton symport (periplasm) | Deoxyuridine [periplasm] + H+ [periplasm] → Deoxyuridine [cytosol] + H+ [cytosol] | several | - | WP_092493547.1 | -
Ethanol reversible transport via diffusion (periplasm) | Ethanol [periplasm] ⇌ Ethanol [cytosol] | several | - | none (spontaneous) | -
Fatty-acid--CoA ligase (isovalerate transport via vectoral Co-A coupling) | ATP [cytosol] + CoA [cytosol] + H+ [periplasm] + 3-Methylbutanoic acid [periplasm] → AMP [cytosol] + H+ [cytosol] + Diphosphate [cytosol] + Isovaleryl-CoA [cytosol] | several | - | - | -
Fumarate transport via proton symport (2 H) (periplasm) | Fumarate [periplasm] + 2 H+ [periplasm] → Fumarate [cytosol] + 2 H+ [cytosol] | several | - | WP_092501863.1 | -
D-galacturonate transport via proton symport, reversible (periplasm) | D-Galacturonate [periplasm] + H+ [periplasm] ⇌ D-Galacturonate [cytosol] + H+ [cytosol] | several | - | WP_092504424.1 | -
D-glucose transport via ABC system (periplasm) | ATP [cytosol] + H2O [cytosol] + D-Glucose [periplasm] → ADP [cytosol] + D-Glucose [cytosol] + H+ [cytosol] + Phosphate [cytosol] | several | 3.6.3.17 | WP_092502327.1 and WP_092502677.1 and WP_092503422.1 and WP_092503424.1 | -
D-gluconate transport via proton symport, reversible (periplasm) | D-Gluconate [periplasm] + H+ [periplasm] ⇌ D-Gluconate [cytosol] + H+ [cytosol] | several | - | WP_092491621.1 | -
D-glucuronate transport via proton symport, reversible (periplasm) | D-Glucuronate [periplasm] + H+ [periplasm] ⇌ D-Glucuronate [cytosol] + H+ [cytosol] | several | - | WP_092491667.1 or WP_092504424.1 | -
L-glutamate transport via proton symport, reversible (periplasm) | L-Glutamate [periplasm] + H+ [periplasm] ⇌ L-Glutamate [cytosol] + H+ [cytosol] | several | - | WP_092506281.1 | -
H2O transport via diffusion (periplasm) | H2O [periplasm] ⇌ H2O [cytosol] | several | - | none (spontaneous) | -
Hydrogen transport diffusion (periplasm) | H2 [periplasm] ⇌ H2 [cytosol] | several | - | none (spontaneous) | -
Hexanoate transport via proton symport, reversible (periplasm) | H+ [periplasm] + Hexanoate (n-C6:0) [periplasm] ⇌ H+ [cytosol] + Hexanoate (n-C6:0) [cytosol] | several | - | WP_092502999.1 | -
L-histidine transport via ABC system (periplasm) | ATP [cytosol] + H2O [cytosol] + L-Histidine [periplasm] → ADP [cytosol] + H+ [cytosol] + L-Histidine [cytosol] + Phosphate [cytosol] | several | 3.6.3.21 | WP_092505681.1 and WP_092506261.1 | -
Lactose transport via proton aniport (periplasm) | Lactose [cytosol] + H+ [periplasm] → H+ [cytosol] + Lactose [periplasm] | several | - | WP_092505941.1 | -
L-lysine transport via ABC system (periplasm) | ATP [cytosol] + H2O [cytosol] + L-Lysine [periplasm] → ADP [cytosol] + H+ [cytosol] + L-Lysine [cytosol] + Phosphate [cytosol] | several | 3.6.3.21 | WP_092505681.1 and WP_092506261.1 | -
D-Malate transport via proton symport (2 H) (periplasm) | 2 H+ [periplasm] + D-Malate [periplasm] → 2 H+ [cytosol] + D-Malate [cytosol] | several | - | WP_092501863.1 | -
Malate transport via proton symport (2 H) (periplasm) | 2 H+ [periplasm] + L-Malate [periplasm] → 2 H+ [cytosol] + L-Malate [cytosol] | several | - | WP_092501863.1 | -
Methanol reversible transport via diffusion (periplasm) | Methanol [periplasm] ⇌ Methanol [cytosol] | several | - | none (spontaneous) | -
Oxalate:Formate antiporter (periplasm) | Formate [cytosol] + Oxalate [periplasm] ⇌ Oxalate [cytosol] + Formate [periplasm] | several | - | - | -
Phosphatidate transport via ABC system (n-C12:0, periplasm) | ATP [cytosol] + H2O [cytosol] + 1,2-didodecanoyl-sn-glycerol 3-phosphate [cytosol] → ADP [cytosol] + H+ [cytosol] + Phosphate [cytosol] + 1,2-didodecanoyl-sn-glycerol 3-phosphate [periplasm] | several | - | WP_092494263.1 or WP_092501665.1 or WP_092504577.1 | -
Phosphatidate transport via ABC system (n-C14:0, periplasm) | ATP [cytosol] + H2O [cytosol] + 1,2-ditetradecanoyl-sn-glycerol 3-phosphate [cytosol] → ADP [cytosol] + H+ [cytosol] + Phosphate [cytosol] + 1,2-ditetradecanoyl-sn-glycerol 3-phosphate [periplasm] | several | - | WP_092494263.1 or WP_092501665.1 or WP_092504577.1 | -
Phosphatidate transport via ABC system (n-C16:0, periplasm) | ATP [cytosol] + H2O [cytosol] + 1,2-dihexadecanoyl-sn-glycerol 3-phosphate [cytosol] → ADP [cytosol] + H+ [cytosol] + Phosphate [cytosol] + 1,2-dihexadecanoyl-sn-glycerol 3-phosphate [periplasm] | several | - | WP_092494263.1 or WP_092501665.1 or WP_092504577.1 | -
Phosphatidate transport via ABC system (n-C16:1, periplasm) | ATP [cytosol] + H2O [cytosol] + 1,2-dihexadec-9-enoyl-sn-glycerol 3-phosphate [cytosol] → ADP [cytosol] + H+ [cytosol] + Phosphate [cytosol] + 1,2-dihexadec-9-enoyl-sn-glycerol 3-phosphate [periplasm] | several | - | WP_092494263.1 or WP_092501665.1 or WP_092504577.1 | -
Phosphatidate transport via ABC system (n-C18:0, periplasm) | ATP [cytosol] + H2O [cytosol] + 1,2-dioctadecanoyl-sn-glycerol 3-phosphate [cytosol] → ADP [cytosol] + H+ [cytosol] + Phosphate [cytosol] + 1,2-dioctadecanoyl-sn-glycerol 3-phosphate [periplasm] | several | - | WP_092494263.1 or WP_092501665.1 or WP_092504577.1 | -
Phosphatidate transport via ABC system (n-C18:1, periplasm) | ATP [cytosol] + H2O [cytosol] + 1,2-dioctadec-11-enoyl-sn-glycerol 3-phosphate [cytosol] → ADP [cytosol] + H+ [cytosol] + Phosphate [cytosol] + 1,2-dioctadec-11-enoyl-sn-glycerol 3-phosphate [periplasm] | several | - | WP_092494263.1 or WP_092501665.1 or WP_092504577.1 | -
Phosphatidylethanolamine transport via ABC system (n-C12:0, periplasm) | ATP [cytosol] + H2O [cytosol] + Phosphatidylethanolamine (didodecanoyl, n-C12:0) [cytosol] → ADP [cytosol] + H+ [cytosol] + Phosphate [cytosol] + Phosphatidylethanolamine (didodecanoyl, n-C12:0) [periplasm] | several | - | WP_092494263.1 or WP_092501665.1 or WP_092504577.1 | -
Phosphatidylethanolamine transport via ABC system (n-C14:0, periplasm) | ATP [cytosol] + H2O [cytosol] + Phosphatidylethanolamine (ditetradecanoyl, n-C14:0) [cytosol] → ADP [cytosol] + H+ [cytosol] + Phosphate [cytosol] + Phosphatidylethanolamine (ditetradecanoyl, n-C14:0) [periplasm] | several | - | WP_092494263.1 or WP_092501665.1 or WP_092504577.1 | -
Phosphatidylethanolamine transport via ABC system (n-C14:1, periplasm) | ATP [cytosol] + H2O [cytosol] + Phosphatidylethanolamine (ditetradec-7-enoyl, n-C14:1) [cytosol] → ADP [cytosol] + H+ [cytosol] + Phosphate [cytosol] + Phosphatidylethanolamine (ditetradec-7-enoyl, n-C14:1) [periplasm] | several | - | WP_092494263.1 or WP_092501665.1 or WP_092504577.1 | -
Phosphatidylethanolamine transport via ABC system (n-C16:0, periplasm) | ATP [cytosol] + H2O [cytosol] + Phosphatidylethanolamine (dihexadecanoyl, n-C16:0) [cytosol] → ADP [cytosol] + H+ [cytosol] + Phosphate [cytosol] + Phosphatidylethanolamine (dihexadecanoyl, n-C16:0) [periplasm] | several | - | WP_092494263.1 or WP_092501665.1 or WP_092504577.1 | -
Phosphatidylethanolamine transport via ABC system (n-C16:1, periplasm) | ATP [cytosol] + H2O [cytosol] + Phosphatidylethanolamine (dihexadec-9enoyl, n-C16:1) [cytosol] → ADP [cytosol] + H+ [cytosol] + Phosphate [cytosol] + Phosphatidylethanolamine (dihexadec-9enoyl, n-C16:1) [periplasm] | several | - | WP_092494263.1 or WP_092501665.1 or WP_092504577.1 | -
Phosphatidylethanolamine transport via ABC system (n-C18:0, periplasm) | ATP [cytosol] + H2O [cytosol] + Phosphatidylethanolamine (dioctadecanoyl, n-C18:0) [cytosol] → ADP [cytosol] + H+ [cytosol] + Phosphate [cytosol] + Phosphatidylethanolamine (dioctadecanoyl, n-C18:0) [periplasm] | several | - | WP_092494263.1 or WP_092501665.1 or WP_092504577.1 | -
Protoheme transport via ABC system (periplasm) | ATP [cytosol] + H2O [cytosol] + Protoheme [cytosol] → ADP [cytosol] + H+ [cytosol] + Phosphate [cytosol] + Protoheme [periplasm] | several | 3.6.3.41 | WP_092492450.1 and WP_092492451.1 and WP_092503675.1 | -
Pantothenate sodium symporter (periplasm) | Sodium [periplasm] + (R)-Pantothenate [periplasm] → Sodium [cytosol] + (R)-Pantothenate [cytosol] | several | - | WP_092505452.1 | -
Na+/Propionate symporter (periplasm) | Sodium [periplasm] + Propionate (n-C3:0) [periplasm] → Sodium [cytosol] + Propionate (n-C3:0) [cytosol] | several | - | WP_092494369.1 | -
L-Prolinylglycine (Pro-Gly) transport via ABC system (periplasm) | ATP [cytosol] + H2O [cytosol] + L-Prolinylglycine [periplasm] → ADP [cytosol] + H+ [cytosol] + Phosphate [cytosol] + L-Prolinylglycine [cytosol] | several | - | WP_092492021.1 and WP_092492022.1 and WP_092492023.1 and WP_092503147.1 and WP_092503149.1 | -
L-proline reversible transport via proton symport (periplasm) | H+ [periplasm] + L-Proline [periplasm] ⇌ H+ [cytosol] + L-Proline [cytosol] | several | - | - | -
Na+/Proline-L symporter (periplasm) | Sodium [periplasm] + L-Proline [periplasm] → Sodium [cytosol] + L-Proline [cytosol] | several | - | WP_092494369.1 | -
D-ribose transport via ABC system (periplasm) | ATP [cytosol] + H2O [cytosol] + D-Ribose [periplasm] → ADP [cytosol] + H+ [cytosol] + Phosphate [cytosol] + D-Ribose [cytosol] | several | 3.6.3.17 | WP_092502720.1 or (WP_092492890.1 and WP_092502558.1 and WP_092502562.1 and WP_092504298.1) | -
Succinate transport via proton symport (2 H) (periplasm) | 2 H+ [periplasm] + Succinate [periplasm] → 2 H+ [cytosol] + Succinate [cytosol] | several | - | WP_092501863.1 | -
Taurine transport via ABC system (periplasm) | ATP [cytosol] + H2O [cytosol] + Taurine [periplasm] → ADP [cytosol] + H+ [cytosol] + Phosphate [cytosol] + Taurine [cytosol] | several | 3.6.3.36 | WP_092491647.1 and WP_092491648.1 and WP_092502590.1 | -
Thymidine transport in via proton symport (periplasm) | H+ [periplasm] + Thymidine [periplasm] ⇌ H+ [cytosol] + Thymidine [cytosol] | several | - | WP_092493547.1 | -
UHBZ1t LPAREN pp RPAREN | H+ [periplasm] + 4-Hydroxybenzoate [periplasm] ⇌ 4-Hydroxybenzoate [cytosol] + H+ [cytosol] | several | - | - | -
Uridine transport in via proton symport (periplasm) | H+ [periplasm] + Uridine [periplasm] ⇌ H+ [cytosol] + Uridine [cytosol] | several | - | WP_092493547.1 | -
L-arabinose transport via proton symport (periplasm) | L-Arabinose [periplasm] + H+ [periplasm] ⇌ L-Arabinose [cytosol] + H+ [cytosol] | several | - | WP_092505311.1 | -
L-arabinose transport via proton antiport (periplasm) | L-Arabinose [cytosol] + H+ [periplasm] → H+ [cytosol] + L-Arabinose [periplasm] | several | - | WP_092505941.1 | -
D-arabinose transport via proton symport (periplasm) | H+ [periplasm] + D Arabinose [periplasm] → H+ [cytosol] + D Arabinose [cytosol] | several | - | WP_092505311.1 | -
D-arabinose transport via proton antiport (periplasm) | H+ [periplasm] + D Arabinose [cytosol] → H+ [cytosol] + D Arabinose [periplasm] | several | - | WP_092503497.1 or WP_092505941.1 | -
Glutathione export via ABC system (cytoplasm to periplasm) | ATP [cytosol] + Reduced glutathione [cytosol] + H2O [cytosol] → ADP [cytosol] + H+ [cytosol] + Phosphate [cytosol] + Reduced glutathione [periplasm] | several | - | WP_092504398.1 or (WP_092505154.1 and WP_092505156.1) | -
Reduced glutathione via ABC system (periplasm) | ATP [cytosol] + H2O [cytosol] + Reduced glutathione [periplasm] → ADP [cytosol] + Reduced glutathione [cytosol] + H+ [cytosol] + Phosphate [cytosol] | several | - | WP_092491661.1 and WP_092492021.1 and WP_092502604.1 and WP_092502608.1 | -
Melibiose transport in via symport (periplasm) | H+ [periplasm] + Melibiose [periplasm] → H+ [cytosol] + Melibiose [cytosol] | several | - | WP_092504679.1 | -
Melibiose transport in via antiport (periplasm) | Melibiose [cytosol] + H+ [periplasm] → H+ [cytosol] + Melibiose [periplasm] | several | - | WP_092505941.1 | -

Genes: WP_092504960.1, WP_092502999.1, WP_092493547.1, WP_092492021.1, WP_092492022.1, WP_092492023.1, WP_092503147.1, WP_092503149.1, WP_092505311.1, WP_092505941.1, WP_092505681.1, WP_092506261.1, WP_092501863.1, WP_092506281.1, WP_092505154.1, WP_092505156.1, WP_092503497.1, WP_092504424.1, WP_092502327.1, WP_092502677.1, WP_092503422.1, WP_092503424.1, WP_092491621.1, WP_092491667.1, WP_092504398.1, WP_092491661.1, WP_092502604.1, WP_092502608.1, WP_092504679.1, WP_092494263.1, WP_092501665.1, WP_092504577.1, WP_092492450.1, WP_092492451.1, WP_092503675.1, WP_092505452.1, WP_092494369.1, WP_092502720.1, WP_092492890.1, WP_092502558.1, WP_092502562.1, WP_092504298.1, WP_092491647.1, WP_092491648.1, WP_092502590.1